Heme O biosynthesis in Saccharobesus litoralis

Class: Porphyrin-containing compound metabolism. Proteins placed by automatic annotation (unreviewed entries).

Sub-pathway: heme O from protoheme
Step 1 of 1: heme o synthase (EC 2.5.1.141). Genes: cyoE (C2869_09740, A0A2S0VR69)
  heme b + (2E,6E)-farnesyl diphosphate + H2O = Fe(II)-heme o + diphosphate [RHEA:28070]
